Ribosome 30S subunit in Marinitoga piezophila KA3

Genome GCF_000255135.1 (Thermotogota); 20 of 21 orthologous groups present.

- RpsA, Ribosomal protein S1 (COG0539): MARPI_RS03275 (WP_014296175.1, 519 aa)
- RpsB, Ribosomal protein S2 (COG0052): MARPI_RS08080 (WP_014297104.1, 268 aa)
- RpsC, Ribosomal protein S3 (COG0092): MARPI_RS04300 (WP_014296362.1, 210 aa)
- RpsD, Ribosomal protein S4 or related protein (COG0522): MARPI_RS04195 (WP_014296341.1, 209 aa)
- RpsE, Ribosomal protein S5 (COG0098): MARPI_RS04245 (WP_041638849.1, 170 aa)
- RpsF, Ribosomal protein S6 (COG0360): MARPI_RS02180 (WP_041638447.1, 130 aa)
- RpsG, Ribosomal protein S7 (COG0049): MARPI_RS04350 (WP_014296372.1, 155 aa)
- RpsH, Ribosomal protein S8 (COG0096): MARPI_RS04260 (WP_014296354.1, 134 aa)
- RpsI, Ribosomal protein S9 (COG0103): MARPI_RS08195 (WP_014297130.1, 135 aa)
- RpsJ, Ribosomal protein S10 (COG0051): MARPI_RS04335 (WP_014296369.1, 102 aa)
- RpsK, Ribosomal protein S11 (COG0100): MARPI_RS04200 (WP_014296342.1, 127 aa)
- RpsL, Ribosomal protein S12 (COG0048): MARPI_RS04355 (WP_014296373.1, 124 aa)
- RpsM, Ribosomal protein S13 (COG0099): MARPI_RS04205 (WP_014296343.1, 122 aa)
- RpsN, Ribosomal protein S14 (COG0199): MARPI_RS04265 (WP_014296355.1, 61 aa)
- RpsO, Ribosomal protein S15P/S13E (COG0184): MARPI_RS08355 (WP_014297161.1, 91 aa)
- RpsP, Ribosomal protein S16 (COG0228): MARPI_RS03825 (WP_014296278.1, 91 aa)
- RpsQ, Ribosomal protein S17 (COG0186): MARPI_RS04285 (WP_014296359.1, 100 aa)
- RpsR, Ribosomal protein S18 (COG0238): MARPI_RS02170 (WP_014295957.1, 74 aa)
- RpsS, Ribosomal protein S19 (COG0185): MARPI_RS04310 (WP_014296364.1, 94 aa)
- RpsT, Ribosomal protein S20 (COG0268): MARPI_RS05385 (WP_014296579.1, 92 aa)
Not found in this genome: RpsU (COG0828)
